Protein ubiquitination in Crotalus horridus

Class: Protein modification. Proteins placed by automatic annotation (unreviewed entries).

Other members. Genes: T1D7B4, T1D7C1, T1DCM3, T1DDQ6, T1DHL9, RNF168 (T1DHN1), T1DHP0, T1DJ71, T1DK49, T1DK93, T1DK99, T1DLK0, T1DLQ5, T1DMM1, T1DNA6, T1DND4, T1E3L2, T1E3L4, T1E3L6, T1E3M2, T1E436, T1E464, T1E4Q8, T1E5R3, T1E632, T1E6J2, T1E6S1, T1E6S6
